Organism: Carica papaya
Source: MapMan bin assignment (PLAZA 5.0)

Genes assigned to this bin (2):
- Cpa.g.sc53.5
- Cpa.g.sc161.12

MapMan bin: Photosynthesis > photophosphorylation > chlororespiration > NADH dehydrogenase-like (NDH) complex > assembly and maintenance > Cpn60 chaperonin heterodimer > subunit beta
Identifier: 1.1.8.1.6.2.2
Parent bin: Photosynthesis > photophosphorylation > chlororespiration > NADH dehydrogenase-like (NDH) complex > assembly and maintenance > Cpn60 chaperonin heterodimer
